Scf00149.g10587 targets
Utricularia gibba, PlantRegMap

Method: promoter motif matches that lie in conserved elements or pass the FunTFBS conservation filter

Targets with a functional binding site (FunTFBS) (5):
Scf00753.g21435, Scf00434.g17611, Scf00270.g14280, Scf00316.g15331, Scf00092.g8037

Targets with a motif in a conserved element (57):
Scf00002.g523, Scf00015.g2222, Scf00019.g2676, Scf00019.g2681, Scf00023.g3148, Scf00025.g3275, Scf00027.g3451, Scf00032.g3995, Scf00038.g4518, Scf00038.g4527, Scf00040.g4660, Scf00051.g5510, Scf00052.g5623, Scf00057.g5997, Scf00073.g6933, Scf00082.g7483, Scf00091.g7996, Scf00097.g8318, Scf00101.g8543, Scf00103.g8611, Scf00104.g8667, Scf00120.g9447, Scf00128.g9805, Scf00151.g10703, Scf00153.g10750,
Scf00158.g10938, Scf00163.g11150, Scf00187.g11911, Scf00188.g11936, Scf00198.g12264, Scf00202.g12416, Scf00229.g13254, Scf00231.g13308, Scf00234.g13408, Scf00242.g13602, Scf00253.g13868, Scf00387.g16748, Scf00389.g16800, Scf00401.g17041, Scf00407.g17144, Scf00431.g17541, Scf00448.g17846, Scf00577.g19684, Scf00588.g19810, Scf00598.g19913, Scf00606.g20021, Scf00606.g20022, Scf00657.g20540, Scf00757.g21469, Scf00800.g21873,
Scf00880.g22452, Scf00906.g22626, Scf01050.g23470, Scf01120.g23803, Scf01127.g23839, Scf01166.g24017, Scf01251.g24305
